Lysosome - Cryptococcus decagattii
KEGG pathway cdec04142
Organism: Cryptococcus decagattii (Eukaryotes > Fungi > Basidiomycetes > Tremellomycetes)
Projected from a reference pathway through KEGG orthologs, so not all of it need apply to this organism.
Class: Cellular Processes > Transport and catabolism

[Genes]
  IAS62_000326 (89987102): 1-phosphatidylinositol-3-phosphate 5-kinase [K00921; EC 2.7.1.150]
  IAS62_005840 (89992609): 1-phosphatidylinositol-3-phosphate 5-kinase [K00921; EC 2.7.1.150]
  IAS62_001883 (89988657): lysosomal acid lipase/cholesteryl ester hydrolase [K01052; EC 3.1.1.13]
  IAS62_003629 (89990401): palmitoyl-protein thioesterase [K01074; EC 3.1.2.22]
  IAS62_000074 (89986850): cathepsin D [K01379; EC 3.4.23.5]
  IAS62_001084 (89987859): cathepsin E [K01382; EC 3.4.23.34]
  IAS62_003832 (89990604): cathepsin E [K01382; EC 3.4.23.34]
  IAS62_001718 (89988492): V-type H+-transporting ATPase subunit H [K02144]
  IAS62_004504 (89991276): V-type H+-transporting ATPase subunit A [K02145; EC 7.1.2.2]
  IAS62_001992 (89988766): V-type H+-transporting ATPase subunit d [K02146]
  IAS62_006085 (89992854): V-type H+-transporting ATPase subunit B [K02147]
  IAS62_001518 (89988293): V-type H+-transporting ATPase subunit C [K02148]
  IAS62_000894 (89987669): V-type H+-transporting ATPase subunit D [K02149]
  IAS62_001851 (89988625): V-type H+-transporting ATPase subunit E [K02150]
  IAS62_004019 (89990791): V-type H+-transporting ATPase subunit F [K02151]
  IAS62_003916 (89990688): V-type H+-transporting ATPase subunit G [K02152]
  IAS62_000608 (89987384): V-type H+-transporting ATPase subunit e [K02153]
  IAS62_000436 (89987212): V-type H+-transporting ATPase subunit a [K02154]
  IAS62_003444 (89990216): V-type H+-transporting ATPase 16kDa proteolipid subunit [K02155]
  IAS62_005058 (89991829): V-type H+-transporting ATPase 16kDa proteolipid subunit [K02155]
  IAS62_005324 (89992094): V-type H+-transporting ATPase 21kDa proteolipid subunit [K03661]
  IAS62_006658 (89993426): clathrin heavy chain [K04646]
  IAS62_004098 (89990870): serine/threonine-protein kinase mTOR [K07203; EC 2.7.11.1]
  IAS62_000474 (89987250): regulatory associated protein of mTOR [K07204]
  IAS62_004794 (89991565): Ras-related protein Rab-7A [K07897; EC 3.6.5.2]
  IAS62_004312 (89991084): ADP-ribosylation factor-like protein 8 [K07955]
  IAS62_005892 (89992661): target of rapamycin complex subunit LST8 [K08266]
  IAS62_003506 (89990278): vesicle-associated membrane protein 7 [K08515]
  IAS62_005481 (89992251): cation-dependent mannose-6-phosphate receptor [K10089]
  IAS62_002553 (89989326): telomere length regulation protein [K11137]
  IAS62_002622 (89989395): AP-2 complex subunit alpha [K11824]
  IAS62_002177 (89988951): AP-2 complex subunit beta-1 [K11825]
  IAS62_003245 (89990018): AP-2 complex subunit mu-1 [K11826]
  IAS62_006345 (89993113): AP-2 complex subunit sigma-1 [K11827]
  IAS62_005748 (89992517): sphingomyelin phosphodiesterase [K12350; EC 3.1.4.12]
  IAS62_004086 (89990858): hexosaminidase [K12373; EC 3.2.1.52]
  IAS62_003510 (89990282): cystinosin [K12386]
  IAS62_003772 (89990544): battenin [K12389]
  IAS62_003526 (89990298): AP-1 complex subunit gamma-1 [K12391]
  IAS62_006604 (89993372): AP-1 complex subunit beta-1 [K12392]
  IAS62_002834 (89989607): AP-1 complex subunit mu [K12393]
  IAS62_004309 (89991081): AP-1 complex subunit sigma 1/2 [K12394]
  IAS62_004641 (89991413): AP-3 complex subunit delta [K12396]
  IAS62_001493 (89988268): AP-3 complex subunit beta [K12397]
  IAS62_003799 (89990571): AP-3 complex subunit sigma [K12399]
  IAS62_000556 (89987332): ADP-ribosylation factor-binding protein GGA [K12404]
  IAS62_004100 (89990872): cathepsin A (carboxypeptidase C) [K13289; EC 3.4.16.5]
  IAS62_004950 (89991721): cathepsin A (carboxypeptidase C) [K13289; EC 3.4.16.5]
  IAS62_005110 (89991880): solute carrier family 36 (proton-coupled amino acid transporter) [K14209]
  IAS62_003173 (89989946): solute carrier family 29 (equilibrative nucleoside transporter), member 1/2/3 [K15014]
  IAS62_001628 (89988402): Ras-related GTP-binding protein A/B [K16185]
  IAS62_000898 (89987673): Ras-related GTP-binding protein C/D [K16186]
  IAS62_005185 (89991955): vacuolar protein sorting-associated protein 26A/B [K18466]
  IAS62_003544 (89990316): vacuolar protein sorting-associated protein 29 [K18467]
  IAS62_001213 (89987988): vacuolar protein sorting-associated protein 35 [K18468]
  IAS62_001314 (89988089): vacuolar protein sorting-associated protein 13A/C [K19525]
  IAS62_006388 (89993156): vacuolar protein sorting-associated protein 11 [K20179]
  IAS62_003115 (89989888): vacuolar protein sorting-associated protein 16 [K20180]
  IAS62_001428 (89988203): vacuolar protein sorting-associated protein 18 [K20181]
  IAS62_004548 (89991320): vacuolar protein sorting-associated protein 33A [K20182]
  IAS62_005711 (89992481): Vam6/Vps39-like protein vacuolar protein sorting-associated protein 39 [K20183]
  IAS62_002529 (89989302): vacuolar protein sorting-associated protein 41 [K20184]
  IAS62_003146 (89989919): TELO2-interacting protein 1 [K20403]
  IAS62_002386 (89989159): oxysterol-binding protein 1 [K20456]
  IAS62_004551 (89991323): phosphatidylinositol 3,5-bisphosphate 5-phosphatase [K22913; EC 3.1.3.-]
  IAS62_004945 (89991716): rabconnectin-3a [K24155]
  IAS62_004575 (89991347): rabconnectin-3b [K24738]
